Pathway: Tryptophan metabolism - Methanobacterium sp. BAmetb5
KEGG pathway meto00380
Organism: Methanobacterium sp. BAmetb5 (Prokaryotes > Archaea > Methanobacteriota > Methanobacterium)
Projected from a reference pathway through KEGG orthologs, so not all of it need apply to this organism.
Class: Metabolism > Amino acid metabolism

Reactions:
  L-Formylkynurenine => L-Kynurenine. L-Formylkynurenine + H2O <=> Formate + L-Kynurenine (R01959, EC 3.5.1.9). Catalysed by arylformamidase: CIT02_07260.
  3-Hydroxyanthranilate => Cinnavalininate. 2 3-Hydroxyanthranilate + 4 Oxygen <=> Cinnavalininate + 2 Superoxide + 2 Hydrogen peroxide + 2 H+ (R02670, EC 1.11.1.21). Catalysed by catalase-peroxidase: katG (CIT02_08970).
  (Indol-3-yl)acetamide => Indole-3-acetate. (Indol-3-yl)acetamide + H2O <=> Indole-3-acetate + Ammonia (R03096, EC 3.5.1.4). Catalysed by amidase: CIT02_03545.
  Formylanthranilate => Anthranilate. Formylanthranilate + H2O <=> Formate + Anthranilate (R00988, EC 3.5.1.9). Catalysed by arylformamidase: CIT02_07260.
  2-Oxoadipate => Glutaryl-CoA. 2-Oxoadipate + CoA + NAD+ <=> Glutaryl-CoA + CO2 + NADH + H+ (R01933, EC 1.2.1.-). Catalysed by dihydrolipoyl dehydrogenase: CIT02_05525.
  Acetoacetyl-CoA => Acetyl-CoA. 2 Acetyl-CoA <=> CoA + Acetoacetyl-CoA (R00238, EC 2.3.1.9). Catalysed by acetyl-CoA C-acetyltransferase: CIT02_03055.
  5-Hydroxy-N-formylkynurenine => 5-Hydroxykynurenine. 5-Hydroxy-N-formylkynurenine + H2O <=> 5-Hydroxykynurenine + Formate (R04911, EC 3.5.1.9). Catalysed by arylformamidase: CIT02_07260.
